Mureine biosynthesis in Nodularia spumigena UHCC 0039

Genome GCF_003054475.1 (Cyanobacteriota); 11 of 11 orthologous groups present.

- MurA, UDP-N-acetylglucosamine enolpyruvyl transferase (COG0766; EC 2.5.1.7): BMF81_RS05025 (WP_107805983.1, 459 aa)
- MurB, UDP-N-acetylmuramate dehydrogenase (COG0812; 1.3.1.98): BMF81_RS17765 (WP_107806680.1, 340 aa)
- MurC, UDP-N-acetylmuramate-alanine ligase (COG0773; EC 6.3.2.8): BMF81_RS17770 (WP_006197157.1, 495 aa)
- MurD, UDP-N-acetylmuramoylalanine-D-glutamate ligase (COG0771; EC 6.3.2.9): BMF81_RS06605 (WP_006195085.1, 455 aa)
- MurE, UDP-N-acetylmuramyl tripeptide synthase (COG0769; EC 6.3.2.13): BMF81_RS10710 (WP_042202841.1, 900 aa), BMF81_RS21860 (WP_107806888.1, 496 aa), BMF81_RS22755 (WP_107806931.1, 445 aa)
- MurF, UDP-N-acetylmuramyl pentapeptide synthase (COG0770; EC 6.3.2.10): BMF81_RS01570 (WP_006197367.1, 450 aa)
- Rfe, UDP-N-acetylmuramyl pentapeptide phosphotransferase/UDP-N-acetylglucosamine-1-phosphate transferase (COG0472; EC 2.7.8.13): BMF81_RS04865 (WP_006196355.1, 360 aa), BMF81_RS09805 (WP_199912119.1, 365 aa), BMF81_RS19495 (WP_006194902.1, 333 aa)
- MurG, UDP-N-acetylglucosamine:LPS N-acetylglucosamine transferase (COG0707; EC 2.4.1.227): BMF81_RS15665 (WP_006199206.1, 359 aa)
- MurI, Glutamate racemase (COG0796; EC 5.1.1.3): BMF81_RS19745 (WP_017804287.1, 284 aa)
- DdlA, D-alanine-D-alanine ligase (COG1181; EC 6.3.2.4): BMF81_RS04295 (WP_107805941.1, 355 aa), BMF81_RS10710 (WP_042202841.1, 900 aa), BMF81_RS12845 (WP_107806413.1, 636 aa), BMF81_RS22505 (WP_006197687.1, 350 aa)
- Alr, Alanine racemase (COG0787; EC 5.1.1.1): BMF81_RS19895 (WP_107806792.1, 395 aa)
